# Protein homeostasis > ubiquitin-proteasome system > N-degron pathways > Pro/N-degron pathway > GID ubiquitination complex > component GID7

Organism: Fragaria vesca
Source: MapMan bin assignment (PLAZA 5.0)

Genes assigned to this bin (2):
- FvH4_6g38890
- FvH4_2g20200

Identifier: 19.2.1.3.1.7
Parent bin: Protein homeostasis > ubiquitin-proteasome system > N-degron pathways > Pro/N-degron pathway > GID ubiquitination complex
